One subsystem of EMBL GEMs Enterovibrio coralii CAIM 912, a genome-scale metabolic model of Enterovibrio coralii CAIM 912: 4 reactions and 2 genes.
The model file names no subsystems; reactions are grouped by the subsystem or pathway that their identifiers have in BiGG, VMH, KEGG or MetaCyc, so a group may be only a fragment of its pathway.

1. Acyl Carrier Protein Synthase, EC 3.6.1.-
   CoA + H2O -> 2 H+ + Pantetheine 4'-phosphate + Adenosine 3',5'-bisphosphate  (cytosol)
   Genes: WP_067414305.1

2. Hydroxymethylpyrimidine kinase (CTP)
   4-Amino-5-hydroxymethyl-2-methylpyrimidine + CTP -> 4-Amino-2-methyl-5-phosphomethylpyrimidine + CDP + H+  (cytosol)
   Genes: WP_067416737.1

3. Hydroxymethylpyrimidine kinase (UTP)
   4-Amino-5-hydroxymethyl-2-methylpyrimidine + UTP -> 4-Amino-2-methyl-5-phosphomethylpyrimidine + H+ + UDP  (cytosol)
   Genes: WP_067416737.1

4. Hydroxymethylpyrimidine kinase (GTP)
   4-Amino-5-hydroxymethyl-2-methylpyrimidine + GTP -> 4-Amino-2-methyl-5-phosphomethylpyrimidine + GDP + H+  (cytosol)
   Genes: WP_067416737.1

Genes: WP_067414305.1, WP_067416737.1

Subsystem: Vitamins and Cofactor Biosynthesis